Pyridoxal 5'-phosphate biosynthesis in Methanocella arvoryzae MRE50

Class: Cofactor biosynthesis. Proteins placed by automatic annotation (unreviewed entries).

Member: pyridoxal 5'-phosphate synthase (glutamine hydrolyzing) (EC 4.3.3.6). Genes: pdxS (RRC68, Q0W196)
  aldehydo-D-ribose 5-phosphate + D-glyceraldehyde 3-phosphate + L-glutamine = pyridoxal 5'-phosphate + L-glutamate + phosphate + 3 H2O + H(+) [RHEA:31507]
